Synaptic vesicle pathway
Organism: Equus caballus. WikiPathways WP2267.
This pathway was inferred from Homo sapiens pathway WP2267.gpml (WP2267_r139948) with a 100.0% conversion rate.
Classified as: neuron; synaptic vesicle cycle pathway

Pathway depicting synaptic transmission of neurotransmitters from the presynaptic nerve terminal to the synaptic cleft upon depolarization. Synaptotagmin mediated transport along the nerve cell cytoskeleton indicates the initial step of this process. Originally created by Joanna S. Fong and Nathan Salomonis in the Bruce Conklin laboratory 5/12/2000 for use in GenMAPP. Genes associated with neurotransmitter reuptake from the synaptic left were obtained from the Gene Ontology term GO:0001504. For additional information see Wikipedia.

Proteins on this pathway have targeted assays available via the CPTAC Assay Portal.

Steps of the pathway (the order is not curated; it follows the arrows of the diagram):
1. Neurotransmitter -- ATP1A2
2. Glutamate -- (SLC1A3, CLN8, SLC25A4)
3. Dopamine -- (SLC22A3, PARK7)
4. L-Glutamine -- SLC38A1
5. Serotonin -- SLC6A4
6. (SYN1, PPARG, SYN3) leads to Synapsin P+
7. ATP leads to ADP
8. STXBP1 leads to (STX1B, STX2, STX1A, STX3)
9. nucleus leads to nucleus (dashed line)
10. RAB3A -- RIMS1
11. Presynaptic membrane -- Fusion
12. Ca²⁺ leads to Ca²⁺

Also drawn, without a connecting line: (SLC32A1, SLC17A8, SLC17A7, SLC17A6, SLC18A1, SLC18A2, SLC18A3); (UNC13C, UNC13B, UNC13A); SLC32A1; VAMP2; SYT1; NAPA; NSF; DNM1 [nucleus]; DNM2 [nucleus]; CACNA1A; DNM1L; DNM3; CACNA1B

Gene products (51): SYN1, RAB3A, PPARG, SYN3, SYT1, VAMP2, STX1B, STX2, STX1A, STX3, SNAP25, RIMS1, STXBP1, UNC13C, UNC13B, UNC13A, CPLX3, CPLX2, CPLX1, NAPA, NSF, CACNA1A, CACNA1B, SYP, DNM1, DNM1L, DNM2, DNM3, CLTA, CLTC, CLTCL1, AP2S1, AP2A1, AP2A2, AP2B1, AP2M1, SLC32A1, SLC17A8, SLC17A7, SLC17A6, SLC18A1, SLC18A2, SLC18A3, SLC22A3, SLC38A1, PARK7, SLC1A3, CLN8, SLC6A4, SLC25A4, ATP1A2

Small molecules: L-Glutamine (HMDB0000641), Dopamine (HMDB0000073), ATP (CHEBI:15422), Ca²⁺ (CHEBI:29108), ADP (CHEBI:16761), Serotonin (HMDB0000259), Glutamate (CHEBI:29987)

Diagram labels: Anterograde transport from the trans-Golgi network; Endocytosis; Neurotransmitter uptake; NSF attachment proteins; Vesicle release; Priming; Pore formation; Docking; Active zone T-SNARES; Synaptic cleft; (upon depolarization)